Polyprenyl Metabolism in Sphingomonas changbaiensis NBRC 104936
Subsystem of EMBL GEMs Sphingomonas changbaiensis NBRC 104936, a genome-scale metabolic model of Sphingomonas changbaiensis NBRC 104936. It holds 3 reactions and 2 genes.
The model file names no subsystems; reactions are grouped by the subsystem or pathway that their identifiers have in BiGG, VMH, KEGG or MetaCyc, so a group may be only a fragment of its pathway.

1. Decaprenyl synthase (DPPS), EC 2.5.1.91
   Farnesyl diphosphate + 7 Isopentenyl diphosphate → 7 Diphosphate + All trans Decaprenyl diphosphate  (cytosol)
   Genes: WP_084689372.1

2. Undecaprenyl-diphosphate synthase (UDPDPS)
   Isopentenyl diphosphate + All trans Decaprenyl diphosphate → Diphosphate + Undecaprenyl diphosphate  (cytosol)
   Genes: WP_084689372.1

3. 2C-methyl-D-erythritol 2,4 cyclodiphosphate dehydratase (MECDPDH)
   2-C-methyl-D-erythritol 2,4-cyclodiphosphate + H+ → 1-hydroxy-2-methyl-2-(E)-butenyl 4-diphosphate + H2O  (cytosol)
   Genes: WP_046348892.1

Genes: WP_084689372.1, WP_046348892.1